Purine biosynthesis in Paracholeplasma brassicae O502

Genome GCF_000967915.1 (Mycoplasmota); 5 of 20 orthologous groups present.

- PurB, Adenylosuccinate lyase (COG0015; EC 4.3.2.2): BN853_RS00915 (WP_030004081.1, 430 aa)
  (1) N(6)-(1,2-dicarboxyethyl)-AMP = fumarate + AMP. (2) (2S)-2-[5-amino-1-(5-phospho-beta-D-ribosyl)imidazole-4-carboxamido]succinate = 5-amino-1-(5-phospho-beta-D-ribosyl)imidazole-4-carboxamide + fumarate
- PurA, Adenylosuccinate synthase (COG0104; EC 6.3.4.4): BN853_RS00140 (WP_030003923.1, 422 aa)
  IMP + L-aspartate + GTP = N(6)-(1,2-dicarboxyethyl)-AMP + GDP + phosphate + 2 H(+)
- GuaB, IMP dehydrogenase/GMP reductase (COG0516; EC 1.1.1.205): BN853_RS00700 (WP_030004036.1, 486 aa)
  IMP + NAD(+) + H2O = XMP + NADH + H(+)
- GuaA1, GMP synthase, glutamine amidotransferase domain (COG0518; EC 6.3.5.2): BN853_RS00705 (WP_030004037.1, 507 aa)
  XMP + L-glutamine + ATP + H2O = GMP + L-glutamate + AMP + diphosphate + 2 H(+)
- GuaA2, GMP synthase, PP-ATPase domain/subunit (COG0519; EC 6.3.5.2): BN853_RS00705 (WP_030004037.1, 507 aa)
  XMP + L-glutamine + ATP + H2O = GMP + L-glutamate + AMP + diphosphate + 2 H(+)
Not found in this genome: PurF (COG0034), PurD (COG0151), PurN (COG0299), PurT (COG0027), PurU (COG0788), PurL1 (COG0046), PurL2 (COG0047), PurS (COG1828), PurM (COG0150), PurK (COG0026), PurE (COG0041), PurC (COG0152), PurH (COG0138), PurP (COG1759), PurO (COG3363)
